Organism: Paracidovorax wautersii. Proteins placed by automatic annotation (unreviewed entries).

Sub-pathway: 3,4-dihydroxybenzoate from 3-dehydroquinate
Step 2 of 2: 3-dehydroshikimate dehydratase (EC 4.2.1.118). Genes: SAMN04489711_11535 (A0A1I2GJU5)
  3-dehydroshikimate = 3,4-dihydroxybenzoate + H2O [RHEA:24848]

Pathway: 3,4-dihydroxybenzoate biosynthesis (aromatic compound metabolism) in Paracidovorax wautersii.
